Organism: Shigella flexneri 2a 301, genome GCF_000006925.2 (Gammaproteobacteria); 6 of 8 orthologous groups of one pathway present.

- PdxB, 4-phosphoerythronate dehydrogenase (COG1052; EC 1.1.1.290): SF1814 (NP_707673.1, 329 aa), SF3587 (NP_709331.2, 324 aa)
  4-phospho-D-erythronate + NAD(+) = (R)-3-hydroxy-2-oxo-4-phosphooxybutanoate + NADH + H(+)
- dxs, Deoxyxylulose-5-phosphate synthase (COG1154; EC 2.2.1.7): SF0357 (NP_706308.1, 620 aa)
  D-glyceraldehyde 3-phosphate + pyruvate + H(+) = 1-deoxy-D-xylulose 5-phosphate + CO2
- pdxA, 4-hydroxy-L-threonine phosphate dehydrogenase PdxA (COG1995; EC 1.1.1.262): SF0049 (NP_706008.1, 329 aa)
  4-(phosphooxy)-L-threonine + NAD(+) = 3-amino-2-oxopropyl phosphate + CO2 + NADH
- pdxJ, Pyridoxine 5'-phosphate synthase PdxJ (COG0854; EC 2.6.99.2): SF2626 (NP_708416.2, 243 aa)
  3-amino-2-oxopropyl phosphate + 1-deoxy-D-xylulose 5-phosphate = pyridoxine 5'-phosphate + phosphate + 2 H2O + H(+)
- pdxK, Pyridoxal/pyridoxine/pyridoxamine kinase (COG2240; EC 2.7.1.35): SF1661 (NP_707536.1, 287 aa), SF2473 (NP_708273.1, 283 aa)
  pyridoxal + ATP = pyridoxal 5'-phosphate + ADP + H(+)
- pdxH, Pyridoxine/pyridoxamine 5'-phosphate oxidase (COG0259; EC 1.4.3.5): SF1663 (NP_707538.1, 218 aa)
  (1) pyridoxamine 5'-phosphate + O2 + H2O = pyridoxal 5'-phosphate + H2O2 + NH4(+). (2) pyridoxine 5'-phosphate + O2 = pyridoxal 5'-phosphate + H2O2
Not found in this genome: SNZ1 (COG0214), SNZ2 (COG0311)

Pathway or system: Pyridoxal phosphate biosynthesis.
